L-valine biosynthesis in Ornithinimicrobium cerasi

Class: Amino-acid biosynthesis. Proteins placed by automatic annotation (unreviewed entries).

Sub-pathway: L-valine from pyruvate
Step 1 of 4: acetolactate synthase (EC 2.2.1.6). Genes: SAMN05421879_11147 (A0A285VT37), SAMN05421879_11146 (A0A285VUD6)
  2 pyruvate + H(+) = (2S)-2-acetolactate + CO2 [RHEA:25249]
Step 2 of 4: ketol-acid reductoisomerase (NADP(+)) (EC 1.1.1.86); ketol-acid reductoisomerase [NAD(P)(+)] (EC 1.1.1.383). Genes: ilvC (SAMN05421879_11145, A0A285VTK2)
  (2R)-2,3-dihydroxy-3-methylbutanoate + NADP(+) = (2S)-2-acetolactate + NADPH + H(+) [RHEA:22068]
  (2R,3R)-2,3-dihydroxy-3-methylpentanoate + NADP(+) = (S)-2-ethyl-2-hydroxy-3-oxobutanoate + NADPH + H(+) [RHEA:13493]
Step 3 of 4: dihydroxy-acid dehydratase (EC 4.2.1.9). Genes: ilvD (SAMN05421879_11144, A0A285VVE4)
  (2R)-2,3-dihydroxy-3-methylbutanoate = 3-methyl-2-oxobutanoate + H2O [RHEA:24809]
  (2R,3R)-2,3-dihydroxy-3-methylpentanoate = (S)-3-methyl-2-oxopentanoate + H2O [RHEA:27694]
Step 4 of 4: branched-chain-amino-acid transaminase (EC 2.6.1.42). Genes: SAMN05421879_101766 (A0A285VFE3)
  L-valine + 2-oxoglutarate = 3-methyl-2-oxobutanoate + L-glutamate [RHEA:24813]
  L-isoleucine + 2-oxoglutarate = (S)-3-methyl-2-oxopentanoate + L-glutamate [RHEA:24801]
  L-leucine + 2-oxoglutarate = 4-methyl-2-oxopentanoate + L-glutamate [RHEA:18321]
